Organism: Hyphomicrobium nitrativorans NL23. Proteins placed by automatic annotation (unreviewed entries).

Member: 4-hydroxybenzoate polyprenyltransferase (EC 2.5.1.39). Genes: ubiA (W911_16100, V5SGF3)
  all-trans-octaprenyl diphosphate + 4-hydroxybenzoate = 4-hydroxy-3-(all-trans-octaprenyl)benzoate + diphosphate [RHEA:27782]
Member: 2-methoxy-6-polyprenyl-1,4-benzoquinol methylase (EC 2.1.1.201); demethylmenaquinone methyltransferase (EC 2.1.1.163). Genes: ubiE (W911_07495, V5SE70)
  a 2-methoxy-6-(all-trans-polyprenyl)benzene-1,4-diol + S-adenosyl-L-methionine = a 5-methoxy-2-methyl-3-(all-trans-polyprenyl)benzene-1,4-diol + S-adenosyl-L-homocysteine + H(+) [RHEA:28286]
  a 2-demethylmenaquinol + S-adenosyl-L-methionine = a menaquinol + S-adenosyl-L-homocysteine + H(+) [RHEA:42640]
Member: 3-demethylubiquinol 3-O-methyltransferase (EC 2.1.1.64); 2-polyprenyl-6-hydroxyphenol methylase (EC 2.1.1.222). Genes: ubiG (W911_03215, V5SCF1)
  a 3-demethylubiquinol + S-adenosyl-L-methionine = a ubiquinol + S-adenosyl-L-homocysteine + H(+) [RHEA:44380]
  a 3-(all-trans-polyprenyl)benzene-1,2-diol + S-adenosyl-L-methionine = a 2-methoxy-6-(all-trans-polyprenyl)phenol + S-adenosyl-L-homocysteine + H(+) [RHEA:31411]
Other members. Genes: ubiU (W911_07385, V5SDW8), ubiV (W911_07380, V5SE52), W911_13930 (V5SEE7), W911_02060 (V5SG60), W911_15915 (V5SG91)

Pathway: ubiquinone biosynthesis (cofactor biosynthesis) in Hyphomicrobium nitrativorans NL23.
